ROS detoxification in Odoribacter splanchnicus ERR1203973
Subsystem of AGORA2 Odoribacter splanchnicus ERR1203973, a genome-scale metabolic model of Odoribacter splanchnicus ERR1203973, version 2.01. It holds 3 reactions and 7 genes.
Reactions are grouped by the subsystem they have in other AGORA2 strains.

- 2 H+ + 2 superoxide -> Hydrogen peroxide + O2 in the cytoplasm. Superoxide Dismutase (EC 1.15.1.1), encoded by ERR1203973.contigs.RAST.CDS.1138 or ERR1203973.contigs.RAST.CDS.876.
- Hydrogen peroxide + Reduced thioredoxin -> 2 H2O + Oxidized thioredoxin in the cytoplasm. hydrogen peroxide reductase (thioredoxin) (EC 1.11.1.7), encoded by ERR1203973.contigs.RAST.CDS.261 or ERR1203973.contigs.RAST.CDS.3324 or ERR1203973.contigs.RAST.CDS.3330 or ERR1203973.contigs.RAST.CDS.2038.
- 2 Hydrogen peroxide -> 2 H2O + O2 in the cytoplasm. Hydrogen-Peroxide:Hydrogen-Peroxide Oxidoreductase Ec:1.11.1.6, encoded by ERR1203973.contigs.RAST.CDS.1599.

Genes: ERR1203973.contigs.RAST.CDS.1138, ERR1203973.contigs.RAST.CDS.876, ERR1203973.contigs.RAST.CDS.261, ERR1203973.contigs.RAST.CDS.3324, ERR1203973.contigs.RAST.CDS.3330, ERR1203973.contigs.RAST.CDS.2038, ERR1203973.contigs.RAST.CDS.1599